Urea cycle in Catagonus wagneri

Class: Nitrogen metabolism. Proteins placed by automatic annotation (unreviewed entries).

Sub-pathway: L-citrulline from L-ornithine and carbamoyl phosphate
Step 1 of 1: ornithine carbamoyltransferase (EC 2.1.3.3). Genes: OTC (A0A8C3WUW9)
  carbamoyl phosphate + L-ornithine = L-citrulline + phosphate + H(+) [RHEA:19513]

Sub-pathway: (N(omega)-L-arginino)succinate from L-aspartate and L-citrulline
Step 1 of 1: argininosuccinate synthase (EC 6.3.4.5). Genes: ASS1 (A0A8C3WEP4)
  L-citrulline + L-aspartate + ATP = 2-(N(omega)-L-arginino)succinate + AMP + diphosphate + H(+) [RHEA:10932]

Sub-pathway: L-arginine and fumarate from (N(omega)-L-arginino)succinate
Step 1 of 1: argininosuccinate lyase (EC 4.3.2.1). Genes: ASL (A0A8C3VYG2)
  2-(N(omega)-L-arginino)succinate = fumarate + L-arginine [RHEA:24020]

Sub-pathway: L-ornithine and urea from L-arginine
Step 1 of 1: arginase (EC 3.5.3.1). Genes: ARG1 (A0A8C3VNL7), ARG2 (A0A8C3YWR1)
  L-arginine + H2O = urea + L-ornithine [RHEA:20569]
